One subsystem of EMBL GEMs Zhouia amylolytica CGMCC 1 6114, a genome-scale metabolic model of Zhouia amylolytica CGMCC 1 6114: 5 reactions and 8 genes.
The model file names no subsystems; reactions are grouped by the subsystem or pathway that their identifiers have in BiGG, VMH, KEGG or MetaCyc, so a group may be only a fragment of its pathway.

1. Glutaminase, EC 6.3.5.5
   L-Glutamine + H2O -> L-Glutamate + Ammonium  (periplasm)
   Genes: WP_074979933.1

2. Glutamine synthetase, EC 6.3.1.2
   ATP + L-Glutamate + Ammonium -> ADP + L-Glutamine + H+ + Phosphate  (cytosol)
   Genes: WP_038265895.1 or WP_038265900.1

3. Glutamate synthase (NADPH), EC 1.4.1.13
   2-Oxoglutarate + L-Glutamine + H+ + Nicotinamide adenine dinucleotide phosphate - reduced -> 2 L-Glutamate + Nicotinamide adenine dinucleotide phosphate  (cytosol)
   Genes: WP_074980269.1 and WP_074980271.1

4. Glutamate dehydrogenase  NAD, EC 1.4.1.4
   L-Glutamate + H2O + Nicotinamide adenine dinucleotide -> 2-Oxoglutarate + H+ + Nicotinamide adenine dinucleotide - reduced + Ammonium  (cytosol)
   Genes: WP_038262259.1 or WP_074978207.1

5. Glutamate dehydrogenase (NADP), EC 1.4.1.4
   L-Glutamate + H2O + Nicotinamide adenine dinucleotide phosphate <-> 2-Oxoglutarate + H+ + Nicotinamide adenine dinucleotide phosphate - reduced + Ammonium  (cytosol)
   Genes: WP_038262259.1 or WP_074978207.1 or WP_074980266.1

Subsystem: Glutamate metabolism